# Various types of N-glycan biosynthesis - Bombus huntii (Hunt bumble bee)
KEGG pathway bhun00513
Organism: Bombus huntii (Hunt bumble bee) (Eukaryotes > Animals > Insects > Hymenoptera)
Projected from a reference pathway through KEGG orthologs, so not all of it need apply to this organism.
Class: Metabolism > Glycan biosynthesis and metabolism

## Reactions
- (Glc)3 (GlcNAc)2 (Man)9 (PP-Dol)1 + Protein asparagine => Dolichyl diphosphate + (Glc)3 (GlcNAc)2 (Man)9 (Asn)1. Protein asparagine + G00008 <=> Dolichyl diphosphate + G00009 (R05976, EC 2.4.99.18). Catalysed by dolichyl-diphosphooligosaccharide---protein glycosyltransferase subunit 4: 126871904; dolichyl-diphosphooligosaccharide---protein glycosyltransferase: Stt3A (126863474), Stt3B (126871666); dolichyl-diphosphooligosaccharide---protein glycosyltransferase subunit 1 (ribophorin I): Rpn1 (126865512); dolichyl-diphosphooligosaccharide---protein glycosyltransferase subunit 2 (ribophorin II): OstDelta (126866825); dolichyl-diphosphooligosaccharide---protein glycosyltransferase subunit DAD1/OST2: Dad1 (126874216); dolichyl-diphosphooligosaccharide---protein glycosyltransferase subunit DDOST/WBP1: Ost48 (126874657); dolichyl-diphosphooligosaccharide---protein glycosyltransferase subunit MAGT1/TUSC3: Ostgamma (126867252); oligosaccharyltransferase complex subunit OSTC: 126873261; transmembrane protein 258: kud (126865323); dolichyl-diphosphooligosaccharide--protein glycosyltransferase subunit KCP2: 126874806.
- (GlcNAc)2 (Man)9 (Asn)1 => (GlcNAc)2 (Man)8 (Asn)1. H2O + G00011 <=> D-Mannose + G10694 (R06722, EC 3.2.1.209). Catalysed by endoplasmic reticulum Man9GlcNAc2 1,2-alpha-mannosidase: alpha-Man-Ib (126873130).
- (GlcNAc)2 (Man)8 (Asn)1 => (GlcNAc)2 (Man)5 (Asn)1. G10694 + 3 H2O <=> G00012 + 3 D-Mannose (R12479, EC 3.2.1.113). Catalysed by mannosyl-oligosaccharide alpha-1,2-mannosidase: alpha-Man-Ia (126867884).
- (GlcNAc)2 (Man)5 (Asn)1 => (GlcNAc)3 (Man)5 (Asn)1. UDP-N-acetyl-D-glucosamine + G00012 <=> UDP + G00013 (R05983, EC 2.4.1.101). Catalysed by alpha-1,3-mannosyl-glycoprotein beta-1,2-N-acetylglucosaminyltransferase: Mgat1 (126874785).
- (GlcNAc)3 (Man)5 (Asn)1 => (GlcNAc)3 (Man)3 (Asn)1. G00013 + 2 H2O <=> G00014 + 2 alpha-D-Mannose (R05984, EC 3.2.1.114). Catalysed by alpha-mannosidase II: alpha-Man-IIa (126871620).
- (GlcNAc)3 (Man)3 (Asn)1 => (GlcNAc)4 (Man)3 (Asn)1. UDP-N-acetyl-D-glucosamine + G00014 <=> UDP + G00015 (R05985, EC 2.4.1.143). Catalysed by alpha-1,6-mannosyl-glycoprotein beta-1,2-N-acetylglucosaminyltransferase: Mgat2 (126870729).
- (GlcNAc)4 (Man)3 (Asn)1 => Core fucose. GDP-L-fucose + G00015 <=> GDP + Core fucose (R05988, EC 2.4.1.68). Catalysed by glycoprotein 6-alpha-L-fucosyltransferase: FucT6 (126866521).
- (GlcNAc)4 (Man)3 (Xyl)1 (Asn)1 => (GlcNAc)4 (LFuc)1 (Man)3 (Xyl)1 (Asn)1. GDP-L-fucose + G00179 <=> GDP + G13056 (R09318, EC 2.4.1.214). Catalysed by glycoprotein 3-alpha-L-fucosyltransferase: FucTA (126868022).
- (GlcNAc)3 (Man)3 (Asn)1 => (GlcNAc)3 (LFuc)1 (Man)3 (Asn)1. GDP-L-fucose + G00014 <=> GDP + G10770 (R09319, EC 2.4.1.68). Catalysed by glycoprotein 6-alpha-L-fucosyltransferase: FucT6.
- (Gal)1 (GlcNAc)3 (LFuc)1 (Man)3 (Asn)1 => (Gal)1 (GlcNAc)2 (LFuc)1 (Man)3 (Asn)1. G13057 + H2O <=> N-Acetyl-D-glucosamine + G13058 (R09323, EC 3.2.1.52). Catalysed by hexosaminidase: 126869132, 126873219.
- (Gal)1 (GlcNAc)2 (LFuc)1 (Man)3 (Asn)1 => (Gal)1 (GlcNAc)2 (LFuc)2 (Man)3 (Asn)1. GDP-L-fucose + G13058 <=> GDP + G13059 (R09324, EC 2.4.1.-). Catalysed by alpha-1,3-fucosyltransferase: FucTC (126869685).
- (GlcNAc)3 (LFuc)1 (Man)3 (Asn)1 => (GlcNAc)3 (LFuc)2 (Man)3. GDP-L-fucose + G10770 <=> GDP + G05477 (R11318, EC 2.4.1.214). Catalysed by glycoprotein 3-alpha-L-fucosyltransferase: FucTA.
- (GlcNAc)3 (LFuc)2 (Man)3 => (GlcNAc)2 (LFuc)2 (Man)3 (Asn)1. G05477 + H2O <=> G10920 + N-Acetyl-D-glucosamine (R11317, EC 3.2.1.52). Catalysed by beta-hexosaminidase Fdl: fdl (126865423).
- UDP-N-acetyl-D-glucosamine + N-Acetyl-D-glucosaminyldiphosphodolichol <=> UDP + N,N'-Chitobiosyldiphosphodolichol (R05970, EC 2.4.1.141). Catalysed by beta-1,4-N-acetylglucosaminyltransferase: Alg13 (126867450); beta-1,4-N-acetylglucosaminyltransferase: Alg14 (126867491).
- GDP-D-mannose + N,N'-Chitobiosyldiphosphodolichol <=> GDP + G00003 (R05972, EC 2.4.1.142). Catalysed by beta-1,4-mannosyltransferase: 126864073.
- GDP-D-mannose + G00003 <=> GDP + G00004 (R05973, EC 2.4.1.132). Catalysed by alpha-1,3/alpha-1,6-mannosyltransferase: Alg2 (126866033).
- UDP-N-acetyl-D-glucosamine + G00015 <=> UDP + G00020 (R05987, EC 2.4.1.145). Catalysed by alpha-1,3-mannosylglycoprotein beta-1,4-N-acetylglucosaminyltransferase A/B: Mgat4a (126864305).
- G00005 + GDP-D-mannose <=> G10526 + GDP (R06127, EC 2.4.1.131). Catalysed by alpha-1,2-mannosyltransferase: Alg11 (126875316).
- G10526 + GDP-D-mannose <=> G00006 + GDP (R06128, EC 2.4.1.131). Catalysed by alpha-1,2-mannosyltransferase: Alg11.
- GDP-D-mannose + G00004 <=> GDP + G00005 (R06238, EC 2.4.1.257). Catalysed by alpha-1,3/alpha-1,6-mannosyltransferase: Alg2.
- Dolichyl phosphate D-mannose + G00006 <=> Dolichyl phosphate + G10595 (R06258, EC 2.4.1.258). Catalysed by alpha-1,3-mannosyltransferase: Alg3 (126876374).
- Dolichyl phosphate D-mannose + G10596 <=> Dolichyl phosphate + G10597 (R06260, EC 2.4.1.260). Catalysed by alpha-1,6-mannosyltransferase: Alg12 (126874909).
- Dolichyl phosphate D-mannose + G10597 <=> Dolichyl phosphate + G00007 (R06261, EC 2.4.1.261). Catalysed by alpha-1,2-mannosyltransferase: Alg9 (126865594).

## Interactions and regulation (reference wiring, genes placed by orthology)
- Key: -> activation, -| inhibition, => induced expression, =| repressed expression, --- binding, -+- dissociation, ..> indirect effect, -/- lost interaction, ... state change.
- alpha-Man-Ib is linked to alpha-Man-Ia (relation type not given)
- alpha-Man-Ia is linked to Mgat1 (relation type not given)
- Mgat1 is linked to alpha-Man-IIa (relation type not given)
- alpha-Man-IIa is linked to Mgat2 (relation type not given)
- FucTA is linked to Hexo1/126865596 [HEXA_B] (relation type not given)

## Other genes on the map
- 126865596: beta-hexosaminidase subunit beta-like [K12373; EC 3.2.1.52]
- Hexo1 (126865906): chitooligosaccharidolytic beta-N-acetylglucosaminidase [K12373; EC 3.2.1.52]

## Modules complete in this genome
- N-glycosylation by oligosaccharyltransferase (M00072)
